Pyridoxal 5'-phosphate salvage in Arboricoccus pini

Class: Cofactor metabolism. Proteins placed by automatic annotation (unreviewed entries).

Sub-pathway: pyridoxal 5'-phosphate from pyridoxine 5'-phosphate
Step 1 of 1: pyridoxal 5'-phosphate synthase (EC 1.4.3.5). Genes: pdxH (SAMN07250955_10274, A0A212QNQ8)
  pyridoxine 5'-phosphate + O2 = pyridoxal 5'-phosphate + H2O2 [RHEA:15149]
  pyridoxamine 5'-phosphate + O2 + H2O = pyridoxal 5'-phosphate + H2O2 + NH4(+) [RHEA:15817]
